NAD(+) biosynthesis in Sphingomonas piscis

Class: Cofactor biosynthesis. Proteins placed by automatic annotation (unreviewed entries).

Sub-pathway: iminoaspartate from L-aspartate (oxidase route)
Step 1 of 1: L-aspartate oxidase (EC 1.4.3.16). Genes: nadB (G7077_06650, A0A6G7YPF5)
  L-aspartate + O2 = iminosuccinate + H2O2 [RHEA:25876]

Sub-pathway: quinolinate from iminoaspartate
Step 1 of 1: quinolinate synthase (EC 2.5.1.72). Genes: nadA (G7077_03380, A0A6G7YMY5)
  iminosuccinate + dihydroxyacetone phosphate = quinolinate + phosphate + 2 H2O + H(+) [RHEA:25888]

Sub-pathway: nicotinate D-ribonucleotide from quinolinate
Step 1 of 1: nicotinate-nucleotide diphosphorylase (carboxylating) (EC 2.4.2.19). Genes: nadC (G7077_02285, A0A6G7YMH3)
  nicotinate beta-D-ribonucleotide + CO2 + diphosphate = quinolinate + 5-phospho-alpha-D-ribose 1-diphosphate + 2 H(+) [RHEA:12733]

Sub-pathway: deamido-NAD(+) from nicotinate D-ribonucleotide
Step 1 of 1: nicotinate-nucleotide adenylyltransferase (EC 2.7.7.18). Genes: nadD (G7077_05215, A0A6G7YNS1)
  nicotinate beta-D-ribonucleotide + ATP + H(+) = deamido-NAD(+) + diphosphate [RHEA:22860]

Sub-pathway: NAD(+) from deamido-NAD(+) (L-Gln route)
Step 1 of 1: NAD(+) synthase (glutamine-hydrolyzing) (EC 6.3.5.1). Genes: nadE (G7077_03375, A0A6G7YMZ8)
  deamido-NAD(+) + L-glutamine + ATP + H2O = L-glutamate + AMP + diphosphate + NAD(+) + H(+) [RHEA:24384]
